Disease: Treacher Collins syndrome 3
Species: Mus musculus
Database: Rat Genome Database disease ontology annotations
Description: A Treacher Collins syndrome that has material basis in compound heterozygous mutation in the POLR1C gene on chromosome 6p21.
Identifier: DOID:0080791
Synonyms: Mandibulofacial Dysostosis, Treacher Collins Type, Autosomal Recessive; TCS3
Parent terms: is a autosomal recessive disease; is a Treacher Collins syndrome
Evidence codes: ISO sequence orthology

Genes annotated directly (1):
- Polr1c (polymerase (RNA) I polypeptide C): ISO from CTD; ISO from OMIM; ISO from ClinVar PMID:21131976
